# Congenital Bile Acid Synthesis Defect Type II (SMP0120467, PW121718)

Organism: Mus musculus
Category: Disease

## Description
Congenital Bile Acid Synthesis Defect Type II is a congenital defect in bile acid synthesis with delta(4)-3-oxosteroid 5-beta-reductase deficiency is caused by mutation in the AKR1D1 gene. 3-oxo-5-beta-steroid 4-dehydrogenase catalyzes the bile acid intermediates 7-alpha,12-alpha-dihydroxy-4-cholesten-3-one and 7-alpha-hydroxy-4-cholesten-3-one. Chenodeoxycholic acid and cholic acid are decreased in plasma and urine. Symptoms of this disease include cholestatic jaundice, atypical oxo and allo bile acids in urine and serum, liver failure, and steatosis.

## Proteins
24-hydroxycholesterol 7-alpha-hydroxylase (Cyp39a1, Q9JKJ9); Alpha-methylacyl-CoA racemase (Amacr, O09174); Cholesterol 7-alpha-monooxygenase (Cyp7a1, Q64505); Non-specific lipid-transfer protein (Scp2, P32020); Peroxisomal acyl-coenzyme A oxidase 2 (Acox2, Q9QXD1); 3 beta-hydroxysteroid dehydrogenase type 7 (Hsd3b7, Q9EQC1); 25-hydroxycholesterol 7-alpha-hydroxylase (Cyp7b1, Q60991); Cholesterol 25-hydroxylase (Ch25h, Q9Z0F5); Bile acid-CoA:amino acid N-acyltransferase (Baat, Q91X34); Lysosomal acid lipase/cholesteryl ester hydrolase (Lipa, Q9Z0M5); Peroxisomal multifunctional enzyme type 2 (Hsd17b4, P51660); 7-alpha-hydroxycholest-4-en-3-one 12-alpha-hydroxylase (Cyp8b1, O88962); Bile acyl-CoA synthetase (Slc27a5, Q4LDG0); Cholesterol 24-hydroxylase (Cyp46a1, Q9WVK8); Sterol 26-hydroxylase, mitochondrial (Cyp27a1, Q9DBG1); Alcohol dehydrogenase [NADP(+)] (Akr1a1, Q9JII6)

## Metabolites
(24R)-Cholest-5-ene-3-β,7-α,24-triol; 24-Hydroxycholesterol; 25-Hydroxycholesterol; 27-Deoxy-5b-cyprinol; 27-Hydroxycholesterol; 3 α,7 α,24-Trihydroxy-5β-cholestanoyl-CoA; 3 α,7 α,26-Trihydroxy-5β-cholestane; 3 β-Hydroxy-5-cholestenoate; 3'-AMP; 3a,7a,12a,24-Tetrahydroxy-5b-cholestanoyl-CoA; 3a,7a,12a-Trihydroxy-5b-24-oxocholestanoyl-CoA; 3a,7a,12a-Trihydroxy-5b-cholest-24-enoyl-CoA; 3a,7a,12a-Trihydroxy-5b-cholestan-26-al; 3a,7a-Dihydroxy-5b-cholest-24-enoyl-CoA; 3a,7a-Dihydroxy-5b-cholestan-26-al; 3a,7a-Dihydroxy-5b-cholestane; 3a,7a-Dihydroxy-5b-cholestanoyl-CoA; 3α,7α,12α-Trihydroxy-5β-cholestanoic acid; 3α,7α-Dihydroxycoprostanic acid; 3β,7α-Dihydroxy-5-cholestenoate; 5-b-Cholestane-3a ,7a ,12a-triol; 5b-Cyprinol sulfate; 7 α,26-Dihydroxy-4-cholesten-3-one; 7-a,25-Dihydroxycholesterol; 7-a,27-Dihydroxycholesterol; 7a,12a-Dihydroxy-5b-cholestan-3-one; 7a,12a-Dihydroxy-cholestene-3-one; 7a-Hydroxy-5b-cholestan-3-one; 7a-Hydroxy-cholestene-3-one; 7a-Hydroxycholesterol; 7α-Hydroxy-3-oxo-4-cholestenoate; A; AH2; Acceptor; Adenosine diphosphate; Adenosine triphosphate; CE(22:2(13Z,16Z)); Chenodeoxycholic acid; Chenodeoxycholic acid glycine conjugate; Chenodeoxycholoyl-CoA; Cholesterol; Cholic acid; Choloyl-CoA; Coenzyme A; Deoxycholic acid; Deoxycholic acid glycine conjugate; Glycine; Glycocholic acid; Lithocholic acid; Lithocholic acid glycine conjugate; Lithocholyltaurine; NAD; NADH; NADP; NADPH; Oxygen; Palmitic acid; Propionyl-CoA; Pyrophosphate; Reduced acceptor; Taurine; Taurochenodesoxycholic acid; Taurocholic acid; Taurodeoxycholic acid; Water

## Steps
1. Transport: CE(22:2(13Z,16Z)) [Extracellular Space] => CE(22:2(13Z,16Z))
2. Water + CE(22:2(13Z,16Z)) => Palmitic acid + Cholesterol; enzyme: Lysosomal acid lipase/cholesteryl ester hydrolase (Lipa); EC 3.1.1.13
3. Transport: Cholesterol [Extracellular Space] => Cholesterol
4. Oxygen + Cholesterol + AH2 => Water + 25-Hydroxycholesterol + A; enzyme: Cholesterol 25-hydroxylase (Ch25h); EC 1.14.99.38; in Endoplasmic Reticulum
5. Oxygen + NADPH + 25-Hydroxycholesterol => Water + NADP + 7-a,25-Dihydroxycholesterol; enzyme: 25-hydroxycholesterol 7-alpha-hydroxylase (Cyp7b1); EC 1.14.13.100
6. 3 Oxygen + Cholesterol + 3 NADPH => 4 Water + 3 NADP + 27-Hydroxycholesterol; enzyme: 25-hydroxycholesterol 7-alpha-hydroxylase (Cyp7b1); EC 1.14.13.100
7. Oxygen + NADPH + 27-Hydroxycholesterol => Water + NADP + 7-a,27-Dihydroxycholesterol; enzyme: Cholesterol 7-alpha-monooxygenase (Cyp7a1); EC 1.14.13.17
8. 7-a,27-Dihydroxycholesterol + NADP => 7 α,26-Dihydroxy-4-cholesten-3-one + NADPH; enzyme: 3 beta-hydroxysteroid dehydrogenase type 7 (Hsd3b7); in Endoplasmic Reticulum
9. Oxygen + NADPH + 27-Hydroxycholesterol => Water + NADP + 7-a,27-Dihydroxycholesterol; enzyme: 25-hydroxycholesterol 7-alpha-hydroxylase (Cyp7b1); EC 1.14.13.100
10. 3 Oxygen + 3 NADPH + 27-Hydroxycholesterol => 4 Water + 3 NADP + 3 β-Hydroxy-5-cholestenoate; enzyme: Sterol 26-hydroxylase, mitochondrial (Cyp27a1); EC 1.14.13.15
11. Oxygen + 3 β-Hydroxy-5-cholestenoate + NADPH => Water + 3β,7α-Dihydroxy-5-cholestenoate + NADP; enzyme: 25-hydroxycholesterol 7-alpha-hydroxylase (Cyp7b1); EC 1.14.13.100
12. 3β,7α-Dihydroxy-5-cholestenoate + NAD => NADH + 7α-Hydroxy-3-oxo-4-cholestenoate; enzyme: 3 beta-hydroxysteroid dehydrogenase type 7 (Hsd3b7)
13. Oxygen + Cholesterol + NADPH => Water + NADP + 7a-Hydroxycholesterol; enzyme: Cholesterol 7-alpha-monooxygenase (Cyp7a1); EC 1.14.13.17
14. 7a-Hydroxycholesterol + NAD => NADH + 7a-Hydroxy-cholestene-3-one; enzyme: 3 beta-hydroxysteroid dehydrogenase type 7 (Hsd3b7)
15. Oxygen + NADPH + 7a-Hydroxy-cholestene-3-one => Water + 7a,12a-Dihydroxy-cholestene-3-one + NADP; enzyme: 7-alpha-hydroxycholest-4-en-3-one 12-alpha-hydroxylase (Cyp8b1); EC 1.14.13.95
16. 7a,12a-Dihydroxy-cholestene-3-one + NADPH => NADP + 7a,12a-Dihydroxy-5b-cholestan-3-one; enzyme: Alcohol dehydrogenase [NADP(+)] (Akr1a1); EC 1.3.1.3
17. NADP + 7a,12a-Dihydroxy-5b-cholestan-3-one => NADPH + 5-b-Cholestane-3a ,7a ,12a-triol; enzyme: Alcohol dehydrogenase [NADP(+)] (Akr1a1)
18. 3 Oxygen + 3 NADPH + 5-b-Cholestane-3a ,7a ,12a-triol => 4 Water + 3 NADP + 27-Deoxy-5b-cyprinol; enzyme: Sterol 26-hydroxylase, mitochondrial (Cyp27a1); EC 1.14.13.15
19. 3 Oxygen + 3 NADPH + 27-Deoxy-5b-cyprinol => 4 Water + 3 NADP + 3a,7a,12a-Trihydroxy-5b-cholestan-26-al; enzyme: Sterol 26-hydroxylase, mitochondrial (Cyp27a1); EC 1.14.13.15
20. 3a,7a,12a-Trihydroxy-5b-cholestan-26-al => 3α,7α,12α-Trihydroxy-5β-cholestanoic acid; enzyme: Sterol 26-hydroxylase, mitochondrial (Cyp27a1); EC 1.14.13.15
21. Coenzyme A + 3α,7α,12α-Trihydroxy-5β-cholestanoic acid + Adenosine triphosphate => Adenosine diphosphate + 3a,7a,12a-Trihydroxy-5b-24-oxocholestanoyl-CoA + Pyrophosphate; enzyme: Bile acyl-CoA synthetase (Slc27a5); EC 6.2.1.7
22. 3a,7a,12a-Trihydroxy-5b-24-oxocholestanoyl-CoA => 3a,7a,12a-Trihydroxy-5b-24-oxocholestanoyl-CoA (the change is not specified); enzyme: Alpha-methylacyl-CoA racemase (Amacr); EC 5.1.99.4; in Peroxisome
23. 3a,7a,12a-Trihydroxy-5b-24-oxocholestanoyl-CoA + Coenzyme A => Propionyl-CoA + Choloyl-CoA; enzyme: Non-specific lipid-transfer protein (Scp2); EC 2.3.1.176; in Peroxisome
24. Taurine + Choloyl-CoA => Taurocholic acid + Coenzyme A; enzyme: Bile acid-CoA:amino acid N-acyltransferase (Baat); in Cytoplasm
25. Choloyl-CoA + Glycine => Coenzyme A + Glycocholic acid; enzyme: Bile acid-CoA:amino acid N-acyltransferase (Baat)
26. 3a,7a,12a-Trihydroxy-5b-24-oxocholestanoyl-CoA + Acceptor + Water => Reduced acceptor + 3a,7a,12a-Trihydroxy-5b-cholest-24-enoyl-CoA; enzyme: Peroxisomal acyl-coenzyme A oxidase 2 (Acox2); EC 1.17.99.3; in Peroxisome
27. Water + 3a,7a,12a-Trihydroxy-5b-cholest-24-enoyl-CoA => 3a,7a,12a,24-Tetrahydroxy-5b-cholestanoyl-CoA; enzyme: Peroxisomal multifunctional enzyme type 2 (Hsd17b4); in Peroxisome
28. NAD + 3a,7a,12a,24-Tetrahydroxy-5b-cholestanoyl-CoA => 3a,7a,12a-Trihydroxy-5b-24-oxocholestanoyl-CoA + NADH; enzyme: Peroxisomal multifunctional enzyme type 2 (Hsd17b4); in Peroxisome
29. 27-Deoxy-5b-cyprinol => 5b-Cyprinol sulfate
30. Oxygen + Cholesterol + NADPH => Water + 24-Hydroxycholesterol + NADP; enzyme: Cholesterol 24-hydroxylase (Cyp46a1); EC 1.14.13.98
31. 24-Hydroxycholesterol + Oxygen + NADPH => Water + NADP + (24R)-Cholest-5-ene-3-β,7-α,24-triol; enzyme: 24-hydroxycholesterol 7-alpha-hydroxylase (Cyp39a1); EC 1.14.13.99
32. 7a-Hydroxy-5b-cholestan-3-one + NAD => 3a,7a-Dihydroxy-5b-cholestane + NADP; enzyme: Alcohol dehydrogenase [NADP(+)] (Akr1a1); in Cytosol
33. 3 Oxygen + 3 NADPH + 3a,7a-Dihydroxy-5b-cholestane => 3 Water + 3 NADP + 3 α,7 α,26-Trihydroxy-5β-cholestane; enzyme: Sterol 26-hydroxylase, mitochondrial (Cyp27a1); EC 1.14.13.15
34. 3 α,7 α,26-Trihydroxy-5β-cholestane => 3a,7a-Dihydroxy-5b-cholestan-26-al; enzyme: Sterol 26-hydroxylase, mitochondrial (Cyp27a1); EC 1.14.13.15
35. 3a,7a-Dihydroxy-5b-cholestan-26-al => 3α,7α-Dihydroxycoprostanic acid; enzyme: Sterol 26-hydroxylase, mitochondrial (Cyp27a1); EC 1.14.13.15
36. Coenzyme A + 3α,7α-Dihydroxycoprostanic acid + Adenosine triphosphate => 3'-AMP + 3a,7a-Dihydroxy-5b-cholestanoyl-CoA + Pyrophosphate; enzyme: Bile acyl-CoA synthetase (Slc27a5); EC 6.2.1.7
37. 3a,7a-Dihydroxy-5b-cholestanoyl-CoA => 3a,7a-Dihydroxy-5b-cholestanoyl-CoA (the change is not specified); enzyme: Alpha-methylacyl-CoA racemase (Amacr); EC 5.1.99.4; in Peroxisome
38. 3a,7a-Dihydroxy-5b-cholestanoyl-CoA + Water => 3a,7a-Dihydroxy-5b-cholest-24-enoyl-CoA; enzyme: Peroxisomal acyl-coenzyme A oxidase 2 (Acox2); EC 1.17.99.3; in Peroxisome
39. Water + 3a,7a-Dihydroxy-5b-cholest-24-enoyl-CoA => 3 α,7 α,24-Trihydroxy-5β-cholestanoyl-CoA; enzyme: Peroxisomal multifunctional enzyme type 2 (Hsd17b4); in Peroxisome
40. 3 α,7 α,24-Trihydroxy-5β-cholestanoyl-CoA => Chenodeoxycholoyl-CoA + Water; enzyme: Peroxisomal multifunctional enzyme type 2 (Hsd17b4); in Peroxisome
41. Chenodeoxycholoyl-CoA + Coenzyme A => Chenodeoxycholoyl-CoA + Propionyl-CoA; enzyme: Non-specific lipid-transfer protein (Scp2); EC 2.3.1.176; in Peroxisome
42. Taurine + Chenodeoxycholoyl-CoA => Taurochenodesoxycholic acid; enzyme: Bile acid-CoA:amino acid N-acyltransferase (Baat)
43. Glycine + Chenodeoxycholoyl-CoA => Chenodeoxycholic acid glycine conjugate + Glycocholic acid; enzyme: Bile acid-CoA:amino acid N-acyltransferase (Baat)
44. 3'-AMP + Choloyl-CoA + Pyrophosphate => Coenzyme A + Cholic acid + Adenosine triphosphate; enzyme: Bile acyl-CoA synthetase (Slc27a5); EC 6.2.1.7
45. Cholic acid + Chenodeoxycholoyl-CoA + Adenosine triphosphate => 3'-AMP + Chenodeoxycholic acid + Pyrophosphate; enzyme: Bile acyl-CoA synthetase (Slc27a5); EC 6.2.1.7
46. 7a-Hydroxy-5b-cholestan-3-one + NADP => NADPH + 7a-Hydroxy-cholestene-3-one; enzyme: Alcohol dehydrogenase [NADP(+)] (Akr1a1); EC 1.3.1.3

## Linked pathways
Intestinal Microflora via Cholic acid, Glycocholic acid, Deoxycholic acid glycine conjugate, Taurocholic acid, Taurodeoxycholic acid, Deoxycholic acid; Intestinal Microflora via Lithocholic acid glycine conjugate, Taurochenodesoxycholic acid, Lithocholyltaurine, Chenodeoxycholic acid glycine conjugate, Chenodeoxycholic acid, Lithocholic acid; Steroid Biosynthesis (SMP0000023) via Cholesterol